Chlorella Ohadii GEM (fayazsoleymani/c_ohadii_GEM): glycolysis V (Pyrococcus)
Organism: Chlorella ohadii
7 reactions and 14 genes.

1. fructose-1,6-bisphosphate aldolase;D-fructose-1,6-bisphosphate D-glyceraldehyde-3-phosphate-lyase (glycerone-phosphate-forming);fructose bisphosphate aldolase;fructose-bisphosphate aldolase;D-fructose 1,6-bisphosphate aldolase (F16ALDOLASE-RXN), EC 4.1.2.13
   beta-D-fructose 1,6-bisphosphate => D-glyceraldehyde 3-phosphate + glycerone phosphate  (chloroplast)
   Genes: KAI7844816.1 or KAI7838012.1 or KAI7840511.1 or KAI7838013.1 or KAI7840764.1

2. triosephosphate isomerase;D-glyceraldehyde-3-phosphate aldose-ketose-isomerase;triose phosphate isomerase;triose-phosphate isomerase (dRXN_TRIOSEPISOMERIZATION-RXN_CHLOROPLAST)
   glycerone phosphate => D-glyceraldehyde 3-phosphate  (chloroplast)
   Genes: KAI7844483.1 or KAI7844482.1 or KAI7837786.1

3. glucose-6-phosphate isomerase;phosphoglucose isomerase;phosphohexose isomerase;glucose 6-phosphate isomerase;Glucose-6-phosphate isomerase (PGLUCISOM-RXN), EC 5.3.1.9
   D-glucopyranose-6-phosphate => beta-D-fructofuranose 6-phosphate  (cytoplasm)
   Genes: KAI7835527.1 and KAI7837397.1

4. triosephosphate isomerase;D-glyceraldehyde-3-phosphate aldose-ketose-isomerase;triose phosphate isomerase;triose-phosphate isomerase_cytoplasm (dRXN_TRIOSEPISOMERIZATION-RXN_CYTOPLASM)
   D-glyceraldehyde 3-phosphate => glycerone phosphate  (cytoplasm)
   Genes: KAI7844483.1 or KAI7844482.1

5. triosephosphate isomerase;D-glyceraldehyde-3-phosphate aldose-ketose-isomerase;triose phosphate isomerase;triose-phosphate isomerase_mitochondrion (dRXN_TRIOSEPISOMERIZATION-RXN_MITOCHONDRION)
   D-glyceraldehyde 3-phosphate => glycerone phosphate  (mitochondrion)
   Genes: KAI7837786.1

6. phosphoglycerate enolase;phosphopyruvate hydratase (2PGADEHYDRAT-RXN), EC 4.2.1.11
   phosphoenolpyruvate + H2O => 2-phospho-D-glycerate  (cytoplasm)
   Genes: KAI7836164.1

7. 2,3-bisphosphoglycerate-independent phosphoglycerate mutase;2,3-bisphosphoglycerate-dependent phosphoglycerate mutase;cofactor-independent phosphoglycerate mutase (3PGAREARR-RXN), EC 5.4.2.12
   2-phospho-D-glycerate => 3-phospho-D-glycerate  (cytoplasm)
   Genes: KAI7842857.1 or KAI7837955.1 or KAI7845742.1

Genes: KAI7844816.1, KAI7838012.1, KAI7840511.1, KAI7838013.1, KAI7840764.1, KAI7842857.1, KAI7837955.1, KAI7845742.1, KAI7835527.1, KAI7837397.1, KAI7844483.1, KAI7844482.1, KAI7837786.1, KAI7836164.1